Pathway: Sulfur relay system - Vitreoscilla filiformis
KEGG pathway vff04122
Organism: Vitreoscilla filiformis (Prokaryotes > Bacteria > Betaproteobacteria > Vitreoscilla)
The steps and any description are KEGG's general ones. This genome's genes are matched to them by orthology.
Class: Genetic Information Processing > Folding, sorting and degradation

Interactions and regulation (reference wiring, genes placed by orthology)
Key: -> activation, -| inhibition, => induced expression, =| repressed expression, --- binding, -+- dissociation, ..> indirect effect, -/- lost interaction, ... state change.
VITFI_CDS1629 [iscS]/VITFI_CDS1655 [iscS]/VITFI_CDS1936 [iscS] -> VITFI_CDS2362 [TST]
VITFI_CDS1629 [iscS]/VITFI_CDS1655 [iscS]/VITFI_CDS1936 [iscS] -> VITFI_CDS2979 [tusA]
VITFI_CDS2616 [moaD] --- VITFI_CDS1729 [moeB]
VITFI_CDS2616 [moaD] -> VITFI_CDS2615 [MOCS2B]
VITFI_CDS1629 [iscS]/VITFI_CDS1655 [iscS]/VITFI_CDS1936 [iscS] -> VITFI_CDS1729 [moeB]

Genes
VITFI_CDS1629: Cysteine desulfurase IscS [K04487; EC 2.8.1.7]
VITFI_CDS1655: cysteine desulfurase [K04487; EC 2.8.1.7]
VITFI_CDS1936: Cysteine desulfurase IscS [K04487; EC 2.8.1.7]
VITFI_CDS2362: 3-mercaptopyruvate sulfurtransferase [K01011; EC 2.8.1.1, 2.8.1.2]
VITFI_CDS2979: hypothetical protein [K04085; EC 2.8.1.-]
VITFI_CDS0733: tRNA(5-methylaminomethyl-2-thiouridine)-methyltransferase [K00566; EC 2.8.1.13]
VITFI_CDS2615: molybdenum cofactor biosynthesis protein MoaE [K03635; EC 2.8.1.12]
VITFI_CDS2630: Cyclic pyranopterin phosphate synthase MoaA [K03639; EC 4.1.99.22]
VITFI_CDS2616: molybdenum cofactor biosynthesis protein MoaD [K03636]
VITFI_CDS1729: molybdopterin biosynthesis protein MoeB [K21029; EC 2.7.7.80]
VITFI_CDS0737: molybdenum cofactor biosynthesis protein MoaC [K03637; EC 4.6.1.17]
VITFI_CDS2598: molybdenum cofactor biosynthesis protein MogA [K03831; EC 2.7.7.75]
VITFI_CDS0799: thiamine biosynthesis protein ThiS [K03154]
